AGORA2 Acinetobacter baumannii LAC 4: Methionine and cysteine metabolism
Organism: Acinetobacter baumannii LAC 4
21 reactions and 19 genes.

- L-cystathionine + Water -> L-homocysteine + Ammonium + Pyruvate in the cytosol. cystathionine b-lyase (EC 4.4.1.8), encoded by RR41_RS02145.
- S-Adenosyl-L-homocysteine + Water <-> Adenosine + L-homocysteine in the cytosol. Adenosylhomocysteinase (EC 3.3.1.1), encoded by RR41_RS05730.
- O-Acetyl-L-homoserine + Reduced thioredoxin + thiosulfate(2-) <-> Acetate + proton + L-homocysteine + Sulfite + Oxidized thioredoxin in the cytosol. O-Acetyl-L-homoserine acetate-lyase (EC 2.5.1.49), encoded by RR41_RS01410 or RR41_RS12630.
- O-Acetyl-L-serine + Reduced thioredoxin + thiosulfate(2-) <-> Acetate + L-cysteine + proton + Sulfite + Oxidized thioredoxin in the cytosol. cysteine synthase (Thiosulfate) (EC 2.5.1.47), encoded by RR41_RS18015.
- L-cysteine + Water -> Hydrogen sulfide + Ammonium + Pyruvate in the cytosol. Cysteine Desulfhydrase (EC 4.4.1.1), encoded by RR41_RS02145.
- O-Acetyl-L-homoserine + Hydrogen sulfide -> Acetate + proton + L-homocysteine in the cytosol. O-acetylhomoserine (thiol)-lyase (EC 2.5.1.49), encoded by RR41_RS01410 or RR41_RS12630.
- S-Adenosyl-L-methionine + L-homocysteine -> S-Adenosyl-L-homocysteine + proton + L-methionine in the cytosol. homocysteine S-methyltransferase (EC 2.1.1.10), encoded by RR41_RS08550.
- 5 Methyltetrahydropteroyltri L glutamate + S-Adenosyl-L-homocysteine + proton <-> S-Adenosyl-L-methionine + Tetrahydropteroyltri L glutamate in the cytosol. Methyltransferase (EC 2.1.1.-), encoded by RR41_RS15570.
- S-Adenosyl-L-homocysteine + Water <-> Adenine + S-Ribosyl-L-homocysteine in the cytosol. S-adenosylhomocysteine nucleosidase reversible (EC 3.2.2.9), encoded by RR41_RS18785 and RR41_RS18785.
- ATP + Water + L-methionine -> S-Adenosyl-L-methionine + hydrogenphosphate + Diphosphate in the cytosol. Methionine Adenosyltransferase (EC 2.5.1.6), encoded by RR41_RS11865.
- L-Methionine Sulfoxide + Reduced thioredoxin <-> Water + L-methionine + Oxidized thioredoxin in the cytosol. L-methionine-S-oxide reductase, reversible (EC 1.8.4.13, 1.8.4.14), encoded by RR41_RS16700.
- 5-Methyltetrahydrofolate + L-homocysteine <-> proton + L-methionine + 5,6,7,8-Tetrahydrofolate in the cytosol. 5-MethyltetrahydrofolateL-homocysteine S-methyltransferase (EC 2.1.1.13), encoded by RR41_RS08790.
- L-homocysteine + S-Methyl-L-methionine -> proton + 2 L-methionine in the cytosol. Homocysteine Methyltransferase (EC 2.1.1.10), encoded by RR41_RS08550.
- 5 Methyltetrahydropteroyltri L glutamate + L-homocysteine -> L-methionine + Tetrahydropteroyltri L glutamate in the cytosol. 5 methyltetrahydropteroyltriglutamate homocysteine S methyltransferase (EC 2.1.1.14), encoded by RR41_RS15570.
- O-Acetyl-L-serine + Hydrogen sulfide -> Acetate + L-cysteine + proton in the cytosol. cysteine synthase (EC 2.5.1.47), encoded by RR41_RS18015 or RR41_RS16095.
- Hydrogen sulfide + O-Succinyl-L-homoserine -> proton + L-homocysteine + Succinate in the cytosol. O-succinylhomoserine lyase (H2S), irreversible (EC 4.2.99.9), encoded by RR41_RS01410 or RR41_RS12630.
- Acetyl-CoA + L-homoserine <-> O-Acetyl-L-homoserine + Coenzyme A in the cytosol. homoserine O-trans-acetylase (EC 2.3.1.31), encoded by RR41_RS16610.
- Phosphoadenosine phosphosulfate + Reduced thioredoxin -> 2 proton + adenosine 3,5-bismonophosphate(4-) + Sulfite + Oxidized thioredoxin in the cytosol. RE3009C, encoded by (RR41_RS03620 or RR41_RS09100) and (RR41_RS03620 or RR41_RS09100).
- Acetyl-CoA + L-serine -> O-Acetyl-L-serine + Coenzyme A in the cytosol. Serine acetyltransferase (EC 2.3.1.30), encoded by RR41_RS11315 or RR41_RS11510.
- 2-keto-4-methylthiobutyrate + L-glutamate -> 2-Oxoglutarate + L-methionine in the cytosol. 2-keto-4-methylthiobutyrate transamination (EC 2.6.1.5, 2.6.1.57), encoded by RR41_RS00525.
- L-serine -> Ammonium + Pyruvate in the cytosol. L-Serine Ammonia-Lyase Ec:4.3.1.17, encoded by RR41_RS10840 and RR41_RS10840.

Genes: RR41_RS15570, RR41_RS05730, RR41_RS18785, RR41_RS01410, RR41_RS12630, RR41_RS02145, RR41_RS18015, RR41_RS16095, RR41_RS08550, RR41_RS16610, RR41_RS11865, RR41_RS16700, RR41_RS08790, RR41_RS03620, RR41_RS09100, RR41_RS11315, RR41_RS11510, RR41_RS00525, RR41_RS10840